EMBL GEMs Mycobacterium moriokaense CIP105393: Membrane Metabolism
Organism: Mycobacterium moriokaense CIP105393
10 reactions and 2 genes.
The model file names no subsystems; reactions are grouped by the subsystem or pathway that their identifiers have in BiGG, VMH, KEGG or MetaCyc, so a group may be only a fragment of its pathway.

1. FASm220
   3 H+ + (S)-Methylmalonyl-CoA + 2 NADPH + Arachidic acid -> CO2 + CoA + H2O + 2 NADP+ + Methyl behenic acid  (cytosol)
   Genes: WP_083153746.1

2. FASm240
   3 H+ + (S)-Methylmalonyl-CoA + 2 NADPH + Methyl behenic acid -> CO2 + CoA + H2O + 2 NADP+ + Dimethyl lignoceric acid  (cytosol)
   Genes: WP_083153746.1

3. FASm260
   3 H+ + (S)-Methylmalonyl-CoA + 2 NADPH + Dimethyl lignoceric acid -> CO2 + CoA + H2O + 2 NADP+ + Tri-methyl hexacosanoate  (cytosol)
   Genes: WP_083153746.1

4. FASm280
   3 H+ + (S)-Methylmalonyl-CoA + 2 NADPH + Tri-methyl hexacosanoate -> CO2 + CoA + H2O + 2 NADP+ + Tetra-methyl octacosanoate  (cytosol)
   Genes: WP_083153746.1

5. PDIMAS
   2 H+ + 2 Tetra-methyl octacosanoate + Phthiocerol A -> 2 H2O + Phthiocerol dimycocerosate A (Mtb)  (cytosol)
   Genes: WP_083149199.1

6. ARACHTA
   Acyl carrier protein + Arachidyl coenzyme A <-> CoA + Eicosanoyl-ACP (n-C20:0)  (cytosol)

7. PREPTHS
   14 H+ + 2 Malonyl-CoA + 2 (S)-Methylmalonyl-CoA + 10 NADPH + Eicosanoyl-ACP (n-C20:0) -> 2 CO2 + 4 CoA + 5 H2O + 10 NADP+ + Phthiocerol precursor bound ACP  (cytosol)

8. PREPHACPH
   H2O + Phthiocerol precursor bound ACP -> Acyl carrier protein + H+ + Phthiocerol precursor  (cytosol)

9. PHTHDLS
   H+ + Phthiocerol precursor -> CO2 + Phthiodolone  (cytosol)

10. PHTHS
   S-Adenosyl-L-methionine + NADPH + Phthiodolone -> S-Adenosyl-L-homocysteine + NADP+ + Phthiocerol A  (cytosol)

Genes: WP_083153746.1, WP_083149199.1